Organism: Actinidia chinensis
Source: MapMan bin assignment (PLAZA 5.0)

Component BRF1 (1):
Actinidia07964

Component BDP1 (2):
Actinidia20856, Actinidia35828

MapMan bin: RNA biosynthesis > RNA polymerase III-dependent transcription > TFIIIb transcription factor complex
Identifier: 15.4.3
Parent bin: RNA biosynthesis > RNA polymerase III-dependent transcription
Child terms with annotated genes: RNA biosynthesis > RNA polymerase III-dependent transcription > TFIIIb transcription factor complex > component BRF1 (1); RNA biosynthesis > RNA polymerase III-dependent transcription > TFIIIb transcription factor complex > component BDP1 (2)
